Clusters of the STRING functional association network
Organism: Oryza barthii

Phenylalanine, tyrosine and tryptophan biosynthesis: A0A0D3EIL1, A0A0D3ENX9, A0A0D3ENY0, A0A0D3EUC9, A0A0D3EWT8, A0A0D3F1K5, A0A0D3F369, A0A0D3F435, A0A0D3FAH9, A0A0D3FGC9, A0A0D3FH37, A0A0D3FVI8, A0A0D3FY03, A0A0D3G0R8, A0A0D3GCF5, A0A0D3GEG0, A0A0D3GGB2, A0A0D3GHK0, A0A0D3GHM5, A0A0D3GKP7, A0A0D3GKP9, A0A0D3GQB6, A0A0D3GRJ0, A0A0D3GVC3, A0A0D3H0R3, A0A0D3HA53, A0A0D3HFT8, A0A0D3HMZ4, A0A0D3HPE2, A0A0D3HV50, A0A0D3HVA2, A0A0D3HW20
Aromatic amino acid biosynthesis, and Tyrosine metabolic process: A0A0D3EUC9, A0A0D3EWT8, A0A0D3F1K5, A0A0D3F435, A0A0D3FGC9, A0A0D3FH37, A0A0D3FVI8, A0A0D3FY03, A0A0D3GGB2, A0A0D3GHK0, A0A0D3GHM5, A0A0D3GKP9, A0A0D3GQB6, A0A0D3GVC3, A0A0D3H0R3, A0A0D3HMZ4
Tyrosine/nicotianamine aminotransferase, and L-tryptophan decarboxylase activity: A0A0D3FY03, A0A0D3GGB2, A0A0D3GHM5, A0A0D3GQB6, A0A0D3HMZ4
Chorismate mutase activity, and Prephenate dehydrogenase, nucleotide-binding domain: A0A0D3F1K5, A0A0D3FGC9, A0A0D3GKP9, A0A0D3GVC3, A0A0D3H0R3
Shikimate metabolic process, and Prephenate dehydratase: A0A0D3EIL1, A0A0D3ENX9, A0A0D3ENY0, A0A0D3FAH9, A0A0D3G0R8, A0A0D3GCF5, A0A0D3GEG0, A0A0D3GKP7, A0A0D3GRJ0, A0A0D3HA53, A0A0D3HFT8, A0A0D3HVA2, A0A0D3HW20
Shikimate metabolic process, and RNA 3-terminal phosphate cyclase/enolpyruvate transferase, alpha/beta: A0A0D3ENX9, A0A0D3FAH9, A0A0D3G0R8, A0A0D3GCF5, A0A0D3GEG0, A0A0D3HVA2
Mixed, incl. NAF domain, and Calcium-dependent protein kinase activity: A0A0D3G364, A0A0D3HFJ2, A0A0D3HHK4, A0A0D3HQS8, A0A0D3HR28
Tryptophan biosynthetic process, and Histidine metabolic process: A0A0D3ELF3, A0A0D3EMC0, A0A0D3F090, A0A0D3F3D1, A0A0D3F6X3, A0A0D3F9J5, A0A0D3FD87, A0A0D3FDH1, A0A0D3FGD7, A0A0D3FGK2, A0A0D3FNA7, A0A0D3FQ61, A0A0D3FQ63, A0A0D3FQV5, A0A0D3FWR0, A0A0D3FWU6, A0A0D3G0E0, A0A0D3G7E3, A0A0D3GIY2, A0A0D3GKF3, A0A0D3GN11, A0A0D3GRI7, A0A0D3GW51, A0A0D3GYW5, A0A0D3H481, A0A0D3H5Y6
Tryptophan biosynthetic process: A0A0D3F3D1, A0A0D3FD87, A0A0D3FGK2, A0A0D3FNA7, A0A0D3FQ61, A0A0D3FQ63, A0A0D3FQV5, A0A0D3FWR0, A0A0D3FWU6, A0A0D3GIY2, A0A0D3GKF3, A0A0D3GW51, A0A0D3GYW5, A0A0D3H481
Tryptophan biosynthetic process: A0A0D3F3D1, A0A0D3FD87, A0A0D3FGK2, A0A0D3FQ61, A0A0D3FWR0, A0A0D3GW51, A0A0D3H481
Histidine metabolic process: A0A0D3EMC0, A0A0D3F9J5, A0A0D3FDH1, A0A0D3FGD7, A0A0D3G0E0, A0A0D3G7E3
3-deoxy-7-phosphoheptulonate synthase activity: A0A0D3FJB5, A0A0D3GTQ2, A0A0D3H1I0, A0A0D3H9G8, A0A0D3HGP7
Betalain biosynthesis, and Acetyltransferase NSI-like: A0A0D3EUI2, A0A0D3EWZ5, A0A0D3EWZ6, A0A0D3EYL1, A0A0D3F7U6, A0A0D3G911, A0A0D3G9M7, A0A0D3GVF6, A0A0D3GW77, A0A0D3GW79, A0A0D3HDD8
Acetyltransferase NSI-like, and Aromatic-L-amino-acid decarboxylase: A0A0D3G911, A0A0D3G9M7, A0A0D3GVF6, A0A0D3GW77, A0A0D3HDD8
Mixed, incl. Polyamine biosynthetic process, and Amino acid salvage: A0A0D3EKK7, A0A0D3ER56, A0A0D3F371, A0A0D3F418, A0A0D3F422, A0A0D3F603, A0A0D3F7I1, A0A0D3FB08, A0A0D3FCB2, A0A0D3FE46, A0A0D3FLY8, A0A0D3FNJ3, A0A0D3FRV2, A0A0D3FUE2, A0A0D3FXI6, A0A0D3FZ97, A0A0D3G1G7, A0A0D3G2Y5, A0A0D3G325, A0A0D3G394, A0A0D3G476, A0A0D3G4N0, A0A0D3G609, A0A0D3GC01, A0A0D3GCC1, A0A0D3GCD8, A0A0D3GI23, A0A0D3GKF1, A0A0D3GKY0, A0A0D3GPY9, A0A0D3H0J6, A0A0D3H6T8, A0A0D3H705, A0A0D3H706, A0A0D3H7K0, A0A0D3H7K2, A0A0D3H7Z5, A0A0D3HBM4, A0A0D3HDQ7, A0A0D3HDQ8, A0A0D3HJ26, A0A0D3HJM9, A0A0D3HLV4, A0A0D3HQH1, A0A0D3HV49
Polyamine biosynthetic process, and 1-aminocyclopropane-1-carboxylate oxidase activity: A0A0D3EKK7, A0A0D3ER56, A0A0D3F371, A0A0D3F603, A0A0D3F7I1, A0A0D3FB08, A0A0D3FCB2, A0A0D3FLY8, A0A0D3FNJ3, A0A0D3FRV2, A0A0D3FXI6, A0A0D3FZ97, A0A0D3G2Y5, A0A0D3G325, A0A0D3G394, A0A0D3G476, A0A0D3G4N0, A0A0D3G609, A0A0D3GCC1, A0A0D3GCD8, A0A0D3GI23, A0A0D3GPY9, A0A0D3H0J6, A0A0D3H6T8, A0A0D3H705, A0A0D3H706, A0A0D3H7K0, A0A0D3H7K2, A0A0D3HBM4, A0A0D3HJ26, A0A0D3HV49
Polyamine biosynthetic process, and 1-aminocyclopropane-1-carboxylate metabolic process: A0A0D3ER56, A0A0D3F371, A0A0D3F603, A0A0D3F7I1, A0A0D3FCB2, A0A0D3FLY8, A0A0D3FNJ3, A0A0D3FRV2, A0A0D3FXI6, A0A0D3FZ97, A0A0D3G2Y5, A0A0D3G325, A0A0D3G476, A0A0D3G4N0, A0A0D3GCD8, A0A0D3GPY9, A0A0D3H0J6, A0A0D3H6T8, A0A0D3H705, A0A0D3H706, A0A0D3HBM4, A0A0D3HV49
Spermine biosynthetic process, and 1-aminocyclopropane-1-carboxylate metabolic process: A0A0D3ER56, A0A0D3F371, A0A0D3F7I1, A0A0D3FCB2, A0A0D3FNJ3, A0A0D3FXI6, A0A0D3FZ97, A0A0D3G2Y5, A0A0D3G325, A0A0D3G476, A0A0D3G4N0, A0A0D3GPY9, A0A0D3H6T8, A0A0D3H705, A0A0D3H706
Spermine biosynthetic process, and 1-aminocyclopropane-1-carboxylate metabolic process: A0A0D3F371, A0A0D3F7I1, A0A0D3FNJ3, A0A0D3FXI6, A0A0D3FZ97, A0A0D3G325, A0A0D3G476, A0A0D3GPY9, A0A0D3H6T8, A0A0D3H705
S-adenosylmethionine decarboxylase, conserved site, and Spermidine synthase activity: A0A0D3F7I1, A0A0D3FNJ3, A0A0D3FZ97, A0A0D3GPY9, A0A0D3H705
Putrescine biosynthetic process from arginine, and Ornithine decarboxylase: A0A0D3F603, A0A0D3FLY8, A0A0D3FRV2, A0A0D3GCD8, A0A0D3H0J6, A0A0D3HBM4, A0A0D3HV49
1-aminocyclopropane-1-carboxylate oxidase activity, and 1-aminocyclopropane-1-carboxylate metabolic process: A0A0D3G609, A0A0D3GCC1, A0A0D3GI23, A0A0D3H7K0, A0A0D3HJ26
Mixed, incl. NAF domain, and ACT domain: A0A0D3G133, A0A0D3G1Z3, A0A0D3GUY7, A0A0D3H7Q5, A0A0D3H9Y7
Amino acid salvage, and Cell surface interactions at the vascular wall: A0A0D3F418, A0A0D3F422, A0A0D3FE46, A0A0D3FUE2, A0A0D3G1G7, A0A0D3GC01, A0A0D3GKF1, A0A0D3GKY0, A0A0D3H7Z5, A0A0D3HDQ7, A0A0D3HDQ8, A0A0D3HJM9, A0A0D3HLV4, A0A0D3HQH1
Acireductone dioxygenase ARD family, and Enolase-phosphatase E1: A0A0D3F422, A0A0D3FUE2, A0A0D3HDQ7, A0A0D3HDQ8, A0A0D3HLV4
Cell surface interactions at the vascular wall, and Aspartate-prephenate aminotransferase activity: A0A0D3F418, A0A0D3GKF1, A0A0D3GKY0, A0A0D3H7Z5, A0A0D3HQH1
Glycolysis, and Metalloenzyme: A0A0D3EJK4, A0A0D3ELJ1, A0A0D3EPR6, A0A0D3EV39, A0A0D3EVH0, A0A0D3EW28, A0A0D3EXK7, A0A0D3F185, A0A0D3F1B0, A0A0D3F4G9, A0A0D3F789, A0A0D3F8Y2, A0A0D3FAJ6, A0A0D3FDC6, A0A0D3FEV5, A0A0D3FG87, A0A0D3FGM1, A0A0D3FI23, A0A0D3FPP4, A0A0D3FWM3, A0A0D3FX88, A0A0D3FX92, A0A0D3FZB3, A0A0D3G1Q8, A0A0D3G7J3, A0A0D3G927, A0A0D3G9D3, PFK-5, A0A0D3GCF4, A0A0D3GCH8, A0A0D3GED2, A0A0D3GED9, A0A0D3GF06, A0A0D3GF23, A0A0D3GIK0, A0A0D3GJP1, A0A0D3GJQ6, A0A0D3GVV0, A0A0D3GVY1, A0A0D3GWG4, A0A0D3GXQ8, PFP-ALPHA-3, A0A0D3H0Q5, A0A0D3H1C6, A0A0D3H3L7, A0A0D3H632, A0A0D3H661, A0A0D3H7U8, A0A0D3H9D6, A0A0D3HBH5, A0A0D3HBJ4, A0A0D3HCI8, A0A0D3HGU1, A0A0D3HIA2, A0A0D3HJL7, A0A0D3HMD4, A0A0D3HR55, A0A0D3HRW4, A0A0D3HVC4
Glycolysis, and Metalloenzyme: A0A0D3EJK4, A0A0D3ELJ1, A0A0D3EV39, A0A0D3EVH0, A0A0D3EW28, A0A0D3EXK7, A0A0D3F185, A0A0D3F1B0, A0A0D3F789, A0A0D3F8Y2, A0A0D3FAJ6, A0A0D3FDC6, A0A0D3FEV5, A0A0D3FG87, A0A0D3FGM1, A0A0D3FI23, A0A0D3FPP4, A0A0D3FWM3, A0A0D3FX88, A0A0D3FX92, A0A0D3FZB3, A0A0D3G1Q8, A0A0D3G7J3, A0A0D3G927, A0A0D3G9D3, PFK-5, A0A0D3GCF4, A0A0D3GCH8, A0A0D3GED2, A0A0D3GED9, A0A0D3GF06, A0A0D3GF23, A0A0D3GIK0, A0A0D3GJP1, A0A0D3GJQ6, A0A0D3GVV0, A0A0D3GVY1, A0A0D3GWG4, PFP-ALPHA-3, A0A0D3H0Q5, A0A0D3H1C6, A0A0D3H3L7, A0A0D3H661, A0A0D3H7U8, A0A0D3H9D6, A0A0D3HBH5, A0A0D3HBJ4, A0A0D3HCI8, A0A0D3HGU1, A0A0D3HJL7, A0A0D3HR55, A0A0D3HRW4, A0A0D3HVC4
Glycolytic process: A0A0D3EJK4, A0A0D3EV39, A0A0D3EVH0, A0A0D3EW28, A0A0D3EXK7, A0A0D3F185, A0A0D3F1B0, A0A0D3F789, A0A0D3FAJ6, A0A0D3FDC6, A0A0D3FEV5, A0A0D3FG87, A0A0D3FGM1, A0A0D3FI23, A0A0D3FPP4, A0A0D3FWM3, A0A0D3FX92, A0A0D3FZB3, A0A0D3G1Q8, A0A0D3G7J3, A0A0D3G927, A0A0D3G9D3, PFK-5, A0A0D3GCF4, A0A0D3GCH8, A0A0D3GED9, A0A0D3GF06, A0A0D3GF23, A0A0D3GIK0, A0A0D3GJP1, A0A0D3GJQ6, A0A0D3GVV0, A0A0D3GVY1, A0A0D3GWG4, A0A0D3H0Q5, A0A0D3H1C6, A0A0D3H3L7, A0A0D3H661, A0A0D3H7U8, A0A0D3H9D6, A0A0D3HBH5, A0A0D3HBJ4, A0A0D3HGU1, A0A0D3HJL7, A0A0D3HR55, A0A0D3HRW4, A0A0D3HVC4
Glycolytic process: A0A0D3EJK4, A0A0D3EV39, A0A0D3EVH0, A0A0D3EW28, A0A0D3EXK7, A0A0D3F185, A0A0D3F1B0, A0A0D3F789, A0A0D3FAJ6, A0A0D3FDC6, A0A0D3FG87, A0A0D3FGM1, A0A0D3FI23, A0A0D3FPP4, A0A0D3FWM3, A0A0D3FX92, A0A0D3FZB3, A0A0D3G1Q8, A0A0D3G927, A0A0D3G9D3, A0A0D3GCF4, A0A0D3GCH8, A0A0D3GED9, A0A0D3GF06, A0A0D3GF23, A0A0D3GIK0, A0A0D3GJP1, A0A0D3GJQ6, A0A0D3GVV0, A0A0D3GVY1, A0A0D3GWG4, A0A0D3H0Q5, A0A0D3H1C6, A0A0D3H3L7, A0A0D3H661, A0A0D3H9D6, A0A0D3HBJ4, A0A0D3HGU1, A0A0D3HJL7, A0A0D3HR55, A0A0D3HRW4, A0A0D3HVC4
Glycolytic process: A0A0D3EV39, A0A0D3EVH0, A0A0D3EW28, A0A0D3EXK7, A0A0D3F185, A0A0D3F1B0, A0A0D3F789, A0A0D3FAJ6, A0A0D3FDC6, A0A0D3FGM1, A0A0D3FI23, A0A0D3FPP4, A0A0D3FWM3, A0A0D3FX92, A0A0D3G1Q8, A0A0D3G9D3, A0A0D3GCF4, A0A0D3GCH8, A0A0D3GED9, A0A0D3GF06, A0A0D3GF23, A0A0D3GIK0, A0A0D3GJP1, A0A0D3GJQ6, A0A0D3GVV0, A0A0D3GVY1, A0A0D3GWG4, A0A0D3H0Q5, A0A0D3H1C6, A0A0D3H3L7, A0A0D3H661, A0A0D3H9D6, A0A0D3HBJ4, A0A0D3HGU1, A0A0D3HJL7, A0A0D3HRW4
Mixed, incl. Gluconeogenesis, and Glyceraldehyde-3-phosphate dehydrogenase, type I: A0A0D3EV39, A0A0D3EVH0, A0A0D3EW28, A0A0D3EXK7, A0A0D3F185, A0A0D3F1B0, A0A0D3FAJ6, A0A0D3FDC6, A0A0D3FGM1, A0A0D3FI23, A0A0D3FX92, A0A0D3GCF4, A0A0D3GCH8, A0A0D3GED9, A0A0D3GF06, A0A0D3GF23, A0A0D3GIK0, A0A0D3GJP1, A0A0D3GJQ6, A0A0D3GVY1, A0A0D3GWG4, A0A0D3H0Q5, A0A0D3H1C6, A0A0D3H3L7, A0A0D3H661, A0A0D3H9D6, A0A0D3HGU1, A0A0D3HRW4
Mixed, incl. Gluconeogenesis, and Enolase: A0A0D3EV39, A0A0D3EVH0, A0A0D3EW28, A0A0D3F185, A0A0D3FAJ6, A0A0D3FDC6, A0A0D3FGM1, A0A0D3FI23, A0A0D3GCF4, A0A0D3GCH8, A0A0D3GED9, A0A0D3GF06, A0A0D3GF23, A0A0D3GIK0, A0A0D3GJP1, A0A0D3GVY1, A0A0D3GWG4, A0A0D3H1C6, A0A0D3H3L7, A0A0D3H661, A0A0D3HGU1, A0A0D3HRW4
Mixed, incl. Glyceraldehyde-3-phosphate dehydrogenase, type I, and Fructose-bisphosphate aldolase class-I: A0A0D3EW28, A0A0D3F185, A0A0D3FDC6, A0A0D3FGM1, A0A0D3GCF4, A0A0D3GF06, A0A0D3GF23, A0A0D3GIK0, A0A0D3GJP1, A0A0D3GVY1, A0A0D3GWG4, A0A0D3H3L7, A0A0D3HGU1, A0A0D3HRW4
Insulin effects increased synthesis of Xylulose-5-Phosphate, and Fructose-bisphosphate aldolase class-I: A0A0D3GCF4, A0A0D3GVY1, A0A0D3GWG4, A0A0D3H3L7, A0A0D3HRW4
Mixed, incl. Glyceraldehyde-3-phosphate dehydrogenase, type I, and Fructose-bisphosphate aldolase, class-II: A0A0D3EW28, A0A0D3F185, A0A0D3FDC6, A0A0D3GF23, A0A0D3GIK0, A0A0D3GJP1
Glucose catabolic process, and Enolase: A0A0D3EV39, A0A0D3EVH0, A0A0D3FI23, A0A0D3GCH8, A0A0D3H661
Glyceraldehyde-3-phosphate dehydrogenase, type I, and glyceraldehyde-3-phosphate biosynthetic process: A0A0D3F1B0, A0A0D3FX92, A0A0D3GJQ6, A0A0D3H0Q5, A0A0D3H9D6
Mixed, incl. D-serine biosynthetic process, and Triosephosphate isomerase: A0A0D3EJK4, A0A0D3FG87, A0A0D3FZB3, A0A0D3G927, A0A0D3HR55
Carbohydrate phosphorylation, and Fructose-1,6-bisphosphatase class 1: A0A0D3EIZ3, A0A0D3EJ62, A0A0D3EKI5, PFK, PFK-2, A0A0D3ETH5, A0A0D3ETV6, A0A0D3EWP3, A0A0D3EXB0, A0A0D3EY38, A0A0D3EYH8, PFP-ALPHA, A0A0D3FGN2, A0A0D3FH96, A0A0D3FTC4, A0A0D3FTI6, PFK-3, A0A0D3G3M0, A0A0D3G422, PFK-4, A0A0D3G6Y2, A0A0D3G7F4, A0A0D3G850, A0A0D3G9X8, PFK-6, A0A0D3GE61, A0A0D3GEJ9, A0A0D3GEV2, PFP-ALPHA-2, A0A0D3GJM5, A0A0D3GND2, A0A0D3GVQ3, PFK-7, A0A0D3H1D9, A0A0D3H2T7, PFP-ALPHA-4, A0A0D3H6E6, A0A0D3H6V7, A0A0D3H846, A0A0D3HDH2, A0A0D3HIR1, A0A0D3HNQ9
